AGORA2 Pediococcus acidilactici ERR2221299: CoA synthesis
Organism: Pediococcus acidilactici ERR2221299
8 reactions and 6 genes.
Reactions are grouped by the subsystem they have in other AGORA2 strains.

- apoprotein + Coenzyme A -> acyl carrier protein + proton + adenosine 3,5-bismonophosphate(4-) in the cytoplasm. acyl-carrier protein synthase (EC 2.7.8.7), encoded by ERR2221299.contigs.RAST.CDS.1412.
- 2-Dehydropantoate + proton + Nicotinamide adenine dinucleotide phosphate - reduced <-> Nicotinamide adenine dinucleotide phosphate + (R)-Pantoate in the cytoplasm. 2 dehydropantoate 2 reductase (EC 1.1.1.169), encoded by ERR2221299.contigs.RAST.CDS.1532.
- ATP + (R)-Pantothenate -> D-4-Phosphopantothenate + ADP + proton in the cytoplasm. Pantothenate Kinase (EC 2.7.1.33), encoded by ERR2221299.contigs.RAST.CDS.592.
- D-4-Phosphopantothenate + ATP + L-cysteine -> N-((R)-4-Phosphopantothenoyl)-L-cysteine + AMP + proton + Diphosphate in the cytoplasm. Phosphopantothenate-Cysteine Ligase (EC 6.3.2.-, 6.3.2.5), encoded by ERR2221299.contigs.RAST.CDS.1443.
- N-((R)-4-Phosphopantothenoyl)-L-cysteine + proton -> Carbon dioxide + Pantetheine 4-phosphate in the cytoplasm. Phosphopantothenoylcysteine Decarboxylase (EC 4.1.1.36), encoded by ERR2221299.contigs.RAST.CDS.1443 and ERR2221299.contigs.RAST.CDS.1443.
- ATP + proton + Pantetheine 4-phosphate -> Dephospho-CoA + Diphosphate in the cytoplasm. Phosphopantetheine Adenylyltransferase (Ec 2.7.7.3), encoded by ERR2221299.contigs.RAST.CDS.1779.
- ATP + Dephospho-CoA -> ADP + Coenzyme A + proton in the cytoplasm. Dephospho Coenzyme A Kinase (EC 2.7.1.24), encoded by ERR2221299.contigs.RAST.CDS.478.
- D-4-Phosphopantothenate + CTP + L-cysteine -> N-((R)-4-Phosphopantothenoyl)-L-cysteine + CMP + proton + Diphosphate in the cytoplasm. (R)-4-Phosphopantothenate:L-Cysteine Ligase Ec:6.3.2.5, encoded by ERR2221299.contigs.RAST.CDS.1443.

Genes: ERR2221299.contigs.RAST.CDS.1412, ERR2221299.contigs.RAST.CDS.478, ERR2221299.contigs.RAST.CDS.1532, ERR2221299.contigs.RAST.CDS.592, ERR2221299.contigs.RAST.CDS.1443, ERR2221299.contigs.RAST.CDS.1779